7-cyano-7-deazaguanine biosynthesis in Kosmotoga olearia TBF 19.5.1

Class: Purine metabolism. Proteins placed by automatic annotation (unreviewed entries).

Member: 6-carboxytetrahydropterin synthase (EC 4.1.2.50). Genes: Kole_1946 (C5CGV8)
  7,8-dihydroneopterin 3'-triphosphate + H2O = 6-carboxy-5,6,7,8-tetrahydropterin + triphosphate + acetaldehyde + 2 H(+) [RHEA:27966]
